Peptidoglycan biosynthesis in Streptomyces zagrosensis

Class: Cell wall biogenesis. Proteins placed by automatic annotation (unreviewed entries).

Member: D-alanine--D-alanine ligase (EC 6.3.2.4). Genes: ddl (FHS42_000903, A0A7W9Q7C3), ddl (FHS42_003033, A0A7W9Q9P9)
  2 D-alanine + ATP = D-alanyl-D-alanine + ADP + phosphate + H(+) [RHEA:11224]
Member: UDP-N-acetylmuramate dehydrogenase (EC 1.3.1.98). Genes: murB (FHS42_005209, A0A7W9QD89)
  UDP-N-acetyl-alpha-D-muramate + NADP(+) = UDP-N-acetyl-3-O-(1-carboxyvinyl)-alpha-D-glucosamine + NADPH + H(+) [RHEA:12248]
Member: UDP-N-acetylmuramoyl-L-alanine--D-glutamate ligase (EC 6.3.2.9). Genes: murD (FHS42_000500, A0A7W9UWF7)
  UDP-N-acetyl-alpha-D-muramoyl-L-alanine + D-glutamate + ATP = UDP-N-acetyl-alpha-D-muramoyl-L-alanyl-D-glutamate + ADP + phosphate + H(+) [RHEA:16429]
Member: UDP-N-acetylglucosamine 1-carboxyvinyltransferase (EC 2.5.1.7). Genes: murA (FHS42_002314, A0A7W9UYZ5)
  phosphoenolpyruvate + UDP-N-acetyl-alpha-D-glucosamine = UDP-N-acetyl-3-O-(1-carboxyvinyl)-alpha-D-glucosamine + phosphate [RHEA:18681]
Member: UDP-N-acetylmuramate--L-alanine ligase (EC 6.3.2.8). Genes: murC (FHS42_003157, A0A7W9QBN7)
  UDP-N-acetyl-alpha-D-muramate + L-alanine + ATP = UDP-N-acetyl-alpha-D-muramoyl-L-alanine + ADP + phosphate + H(+) [RHEA:23372]
Member: UDP-N-acetylmuramoyl-L-alanyl-D-glutamate--2,6-diaminopimelate ligase (EC 6.3.2.13). Genes: murE (FHS42_000497, A0A7W9UX95), murE (FHS42_003509, A0A7W9V050)
  UDP-N-acetyl-alpha-D-muramoyl-L-alanyl-D-glutamate + meso-2,6-diaminopimelate + ATP = UDP-N-acetyl-alpha-D-muramoyl-L-alanyl-gamma-D-glutamyl-meso-2,6-diaminopimelate + ADP + phosphate + H(+) [RHEA:23676]
Member: UDP-N-acetylmuramoyl-tripeptide--D-alanyl-D-alanine ligase (EC 6.3.2.10). Genes: murF (FHS42_000905, A0A7W9Q5R3), murF (FHS42_000498, A0A7W9UW37)
  D-alanyl-D-alanine + UDP-N-acetyl-alpha-D-muramoyl-L-alanyl-gamma-D-glutamyl-meso-2,6-diaminopimelate + ATP = UDP-N-acetyl-alpha-D-muramoyl-L-alanyl-gamma-D-glutamyl-meso-2,6-diaminopimeloyl-D-alanyl-D-alanine + ADP + phosphate + H(+) [RHEA:28374]
Member: phospho-N-acetylmuramoyl-pentapeptide-transferase (EC 2.7.8.13). Genes: mraY (FHS42_000499, A0A7W9UWP1)
  UDP-N-acetyl-alpha-D-muramoyl-L-alanyl-gamma-D-glutamyl-meso-2,6-diaminopimeloyl-D-alanyl-D-alanine + di-trans,octa-cis-undecaprenyl phosphate = di-trans,octa-cis-undecaprenyl diphospho-N-acetyl-alpha-D-muramoyl-L-alanyl-D-glutamyl-meso-2,6-diaminopimeloyl-D-alanyl-D-alanine + UMP [RHEA:28386]
Member: undecaprenyldiphospho-muramoylpentapeptide beta-N-acetylglucosaminyltransferase (EC 2.4.1.227). Genes: murG (FHS42_000502, A0A7W9Q4H8), murG (FHS42_001702, A0A7W9Q6S6)
  di-trans,octa-cis-undecaprenyl diphospho-N-acetyl-alpha-D-muramoyl-L-alanyl-D-glutamyl-meso-2,6-diaminopimeloyl-D-alanyl-D-alanine + UDP-N-acetyl-alpha-D-glucosamine = di-trans,octa-cis-undecaprenyl diphospho-[N-acetyl-alpha-D-glucosaminyl-(1->4)]-N-acetyl-alpha-D-muramoyl-L-alanyl-D-glutamyl-meso-2,6-diaminopimeloyl-D-alanyl-D-alanine + UDP + H(+) [RHEA:31227]
Member: lipid II isoglutaminyl synthase (glutamine-hydrolyzing) (EC 6.3.5.13); glutaminase (EC 3.5.1.2). Genes: gatD (FHS42_004177, A0A7W9UZJ7)
  beta-D-GlcNAc-(1->4)-Mur2Ac(oyl-L-Ala-gamma-D-Glu-L-Lys-D-Ala-D-Ala)-di-trans,octa-cis-undecaprenyl diphosphate + L-glutamine + ATP + H2O = beta-D-GlcNAc-(1->4)-Mur2Ac(oyl-L-Ala-D-isoglutaminyl-L-Lys-D-Ala-D-Ala)-di-trans,octa-cis-undecaprenyl diphosphate + L-glutamate + ADP + phosphate + H(+) [RHEA:57928]
  L-glutamine + H2O = L-glutamate + NH4(+) [RHEA:15889]
Member: lipid II isoglutaminyl synthase (glutamine-hydrolyzing) (EC 6.3.5.13). Genes: murT (FHS42_004176, A0A7W9UZT3)
  beta-D-GlcNAc-(1->4)-Mur2Ac(oyl-L-Ala-gamma-D-Glu-L-Lys-D-Ala-D-Ala)-di-trans,octa-cis-undecaprenyl diphosphate + L-glutamine + ATP + H2O = beta-D-GlcNAc-(1->4)-Mur2Ac(oyl-L-Ala-D-isoglutaminyl-L-Lys-D-Ala-D-Ala)-di-trans,octa-cis-undecaprenyl diphosphate + L-glutamate + ADP + phosphate + H(+) [RHEA:57928]
  beta-D-GlcNAc-(1->4)-Mur2Ac(oyl-L-Ala-gamma-D-Glu-L-Lys-D-Ala-D-Ala)-di-trans,octa-cis-undecaprenyl diphosphate + ATP = beta-D-GlcNAc-(1->4)-Mur2Ac(oyl-L-Ala-gamma-D-O-P-Glu-L-Lys-D-Ala-D-Ala)-di-trans,octa-cis-undecaprenyl diphosphate + ADP [RHEA:59488]
  beta-D-GlcNAc-(1->4)-Mur2Ac(oyl-L-Ala-gamma-D-O-P-Glu-L-Lys-D-Ala-D-Ala)-di-trans,octa-cis-undecaprenyl diphosphate + NH4(+) = beta-D-GlcNAc-(1->4)-Mur2Ac(oyl-L-Ala-D-isoglutaminyl-L-Lys-D-Ala-D-Ala)-di-trans,octa-cis-undecaprenyl diphosphate + phosphate + H(+) [RHEA:57932]
Other members. Genes: FHS42_002604 (A0A7W9QAP5), FHS42_005023 (A0A7W9QD80), FHS42_000439 (A0A7W9UWM2), FHS42_001861 (A0A7W9UYI1), FHS42_002921 (A0A7W9UYM8), FHS42_004446 (A0A7W9V022), FHS42_006271 (A0A7W9V2T0)
